Riboflavin metabolism in Bacillus paramobilis
Subsystem of 2817477.3 (emmamglass/ProbioticsAndWomensHealth), a genome-scale metabolic model of Bacillus paramobilis. It holds 11 reactions and 19 genes.
The model file names no subsystems; reactions are grouped by the subsystem or pathway that their identifiers have in BiGG, VMH, KEGG or MetaCyc, so a group may be only a fragment of its pathway.
Identifiers like pof:GS400_19460 are KEGG genes, often of other species, which seem to stand in for this genome's matching genes.

1. 5-amino-6-(5-phosphoribitylamino)uracil phosphatase, EC 3.1.3.-, 3.1.3.104
   5-Amino-6--5-phosphoribitylaminouracil + H2O → 4--1-D-Ribitylamino-5-aminouracil + Phosphate  (cytosol)
   Genes: pof:GS400_19460 or fpei:C4N17_02790 or bwd:CT694_06360 or vil:CFK37_10160 or pchi:PC41400_25605 or vig:BKP57_09155 or ocn:CUC15_14390 or erm:EYR00_04730 or baci:B1NLA3E_08120 or gyc:GYMC61_1545

2. 5-amino-6-(D-ribitylamino)uracil butanedionetransferase, EC 2.5.1.78
   4--1-D-Ribitylamino-5-aminouracil + 3-4-dihydroxy-2-butanone4-phosphate → 2 H2O + Phosphate + H+ + 6-7-Dimethyl-8--1-D-ribityllumazine  (cytosol)
   Genes: bcef:BcrFT9_03220

3. 6,7-Dimethyl-8-(1-D-ribityl)lumazine:6,7-dimethyl-8-(1-D-ribityl), EC 2.5.1.9
   2 6-7-Dimethyl-8--1-D-ribityllumazine + H+ → Riboflavin + 4--1-D-Ribitylamino-5-aminouracil  (cytosol)
   Genes: bwd:CT694_22125

4. CTP:riboflavin 5'-phosphotransferase, EC 2.7.1.161
   CTP + Riboflavin ⇌ FMN + CDP  (cytosol)
   Genes: tac:Ta1064

5. ATP:riboflavin 5'-phosphotransferase, EC 2.7.1.26
   ATP + Riboflavin ⇌ ADP + FMN  (cytosol)
   Genes: bca:BCE_3847 or sbr:SY1_23010 or fsa:C5Q98_01020

6. ATP:FMN adenylyltransferase, EC 2.7.7.2
   ATP + FMN → PPi + FAD  (cytosol)
   Genes: bca:BCE_3847 or sbr:SY1_23010 or fsa:C5Q98_01020

7. Fmn Hydrolase, EC 3.1.3.-, 3.1.3.102, 3.1.3.2
   H2O + FMN → Phosphate + H+ + Riboflavin  (cytosol)
   Genes: erm:EYR00_04730

8. GTP 7,8-8,9-dihydrolase (diphosphate-forming), EC 3.5.4.25
   3 H2O + GTP → 2,5-Diamino-6-(5'-phosphoribosylamino)-4-pyrimidineone + PPi + Formate + 3 H+  (cytosol)
   Genes: arn:CGK93_10245 or bca:BCE_4181

9. 2,5-Diamino-6-hydroxy-4-(5-phosphoribosylamino)-pyrimidine 2-aminohydrolase, EC 3.5.4.26
   H2O + H+ + 2,5-Diamino-6-(5'-phosphoribosylamino)-4-pyrimidineone → 5-Amino-6--5-phosphoribosylaminouracil + NH3  (cytosol)
   Genes: bwd:CT694_22120

10. 5-Amino-6-(5-Phosphoribitylamino)Uracil:Nadp+ 1'-Oxidoreductase, EC 1.1.1.193
   NADP + 5-Amino-6--5-phosphoribitylaminouracil ⇌ NADPH + H+ + 5-Amino-6--5-phosphoribosylaminouracil  (cytosol)
   Genes: bwd:CT694_22120

11. 3,4-Dihydroxy-2-butanone 4-phosphate synthase, EC 4.1.99.12
   D-Ribulose5-phosphate → 3-4-dihydroxy-2-butanone4-phosphate + Formate + H+  (cytosol)
   Genes: bca:BCE_4181